Secondary metabolism > terpenoid biosynthesis > carotenoid biosynthesis > xanthophylls
Solanum tuberosum, MapMan bin assignment (Mercator4 v7, UniTato)

Identifier: 8.1.6.2
Parent bin: Secondary metabolism > terpenoid biosynthesis > carotenoid biosynthesis
Child terms with annotated genes: 8 > 1 > 6 > 2 > 2 (3); 8 > 1 > 6 > 2 > 3 (1); Secondary metabolism > terpenoid biosynthesis > carotenoid biosynthesis > xanthophylls > carotenoid hydroxylase activities (5); 8 > 1 > 6 > 2 > 4 (4); 8 > 1 > 6 > 2 > 5 (1)

8 > 1 > 6 > 2 > 2 (3):
- Soltu.DM.04G020200
- Soltu.DM.04G020100
- Soltu.DM.04G020020

8 > 1 > 6 > 2 > 3 (1):
Soltu.DM.02G028820

Secondary metabolism > terpenoid biosynthesis > carotenoid biosynthesis > xanthophylls > carotenoid hydroxylase activities (5):
- Soltu.DM.03G018410
- Soltu.DM.04G020360
- Soltu.DM.05G016400
- Soltu.DM.06G013450
- Soltu.DM.10G024570

8 > 1 > 6 > 2 > 4 (4):
Soltu.DM.03G004570 Soltu.DM.02G025940 Soltu.DM.03G004500 Soltu.DM.02G007060

8 > 1 > 6 > 2 > 5 (1):
- Soltu.DM.12G011610
